MapMan bin: RNA processing > RNA modification > pseudouridylation > tRNA pseudouridine synthase (TruA)
Species: Utricularia gibba
Database: MapMan bin assignment (PLAZA 5.0)
Identifier: 16.5.3.1
Parent bin: RNA processing > RNA modification > pseudouridylation

Genes assigned to this bin (6):
unitig_26.g9890 unitig_747.g22054 unitig_699.g19848 unitig_22.g5204 unitig_1.g29359 unitig_21.g20592
